Gluconeogenesis in Spirosoma endbachense

Class: Carbohydrate biosynthesis. Proteins placed by automatic annotation (unreviewed entries).

Member: glucose-6-phosphate isomerase (EC 5.3.1.9). Genes: pgi (GJR95_03935, A0A6P1VQH1)
  alpha-D-glucose 6-phosphate = beta-D-fructose 6-phosphate [RHEA:11816]
Member: triose-phosphate isomerase (EC 5.3.1.1). Genes: tpiA (GJR95_26280, A0A6P1W2S6)
  D-glyceraldehyde 3-phosphate = dihydroxyacetone phosphate [RHEA:18585]
Member: phosphoenolpyruvate carboxykinase (ATP) (EC 4.1.1.49). Genes: pckA (GJR95_26125, A0A6P1W049)
  oxaloacetate + ATP = phosphoenolpyruvate + ADP + CO2 [RHEA:18617]
Member: pyruvate carboxylase (EC 6.4.1.1). Genes: GJR95_20700 (A0A6P1W0R9)
  hydrogencarbonate + pyruvate + ATP = oxaloacetate + ADP + phosphate + H(+) [RHEA:20844]
